# NFKB1,RELA complex

Organism: Mus musculus

## Subunits
Nuclear factor NF-kappa-B p105 subunit (Nfkb1, UniProt Q8C712). NF-kappa-B is a pleiotropic transcription factor present in almost all cell types and is the endpoint of a series of signal transduction events that are initiated by a vast array of stimuli related to many biological processes such as inflammation, immunity, differentiation, cell growth, tumorigenesis and apoptosis. NF-kappa-B is a homo- or heterodimeric complex formed by the Rel-like domain-containing proteins RELA/p65, RELB, NFKB1/p105, NFKB1/p50, REL and NFKB2/p52 and the heterodimeric p65-p50 complex appears to be most abundant one. The dimers bind at kappa-B sites in the DNA of their target genes and the individual dimers have distinct preferences for different kappa-B sites that they can bind with distinguishable affinity and specificity. Different dimer combinations act as transcriptional activators or repressors, respectively. NF-kappa-B is controlled by various mechanisms of post-translational modification and subcellular compartmentalization as well as by interactions with other cofactors or corepressors. NF-kappa-B complexes are held in the cytoplasm in an inactive state complexed with members of the NF-kappa-B inhibitor (I-kappa-B) family. In a conventional activation pathway, I-kappa-B is phosphorylated by I-kappa-B kinases (IKKs) in response to different activators, subsequently degraded thus liberating the active NF-kappa-B complex which translocates to the nucleus. NF-kappa-B heterodimeric p65-p50 and RelB-p50 complexes are transcriptional activators. The NF-kappa-B p50-p50 homodimer is a transcriptional repressor, but can act as a transcriptional activator when associated with BCL3. NFKB1 appears to have dual functions such as cytoplasmic retention of attached NF-kappa-B proteins by p105 and generation of p50 by a cotranslational processing. The proteasome-mediated process ensures the production of both p50 and p105 and preserves their independent function, although processing of NFKB1/p105 also appears to occur post-translationally. p50 binds to the kappa-B consensus sequence 5'-GGRNNYYCC-3', located in the enhancer region of genes involved in immune response and acute phase reactions. Plays a role in the regulation of apoptosis. Isoform 5, isoform 6 and isoform 7 act as inhibitors of transactivation of p50 NF-kappa-B subunit, probably by sequestering it in the cytoplasm. Isoform 3 (p98) (but not p84 or p105) acts as a transactivator of NF-kappa-B-regulated gene expression. In a complex with MAP3K8, NFKB1/p105 represses MAP3K8-induced MAPK signaling; active MAP3K8 is released by proteasome-dependent degradation of NFKB1/p105.
Transcription factor p65 (Rela, UniProt Q62025). NF-kappa-B is a pleiotropic transcription factor present in almost all cell types and is the endpoint of a series of signal transduction events that are initiated by a vast array of stimuli related to many biological processes such as inflammation, immunity, differentiation, cell growth, tumorigenesis and apoptosis. NF-kappa-B is a homo- or heterodimeric complex formed by the Rel-like domain-containing proteins RELA/p65, RELB, NFKB1/p105, NFKB1/p50, REL and NFKB2/p52 and the heterodimeric p65-p50 complex appears to be most abundant one. The dimers bind at kappa-B sites in the DNA of their target genes and the individual dimers have distinct preferences for different kappa-B sites that they can bind with distinguishable affinity and specificity. Different dimer combinations act as transcriptional activators or repressors, respectively. NF-kappa-B is controlled by various mechanisms of post-translational modification and subcellular compartmentalization as well as by interactions with other cofactors or corepressors. NF-kappa-B complexes are held in the cytoplasm in an inactive state complexed with members of the NF-kappa-B inhibitor (I-kappa-B) family. In a conventional activation pathway, I-kappa-B is phosphorylated by I-kappa-B kinases (IKKs) in response to different activators, subsequently degraded thus liberating the active NF-kappa-B complex which translocates to the nucleus. NF-kappa-B heterodimeric p65-p50 and p65-c-Rel complexes are transcriptional activators. The NF-kappa-B p65-p65 complex appears to be involved in invasin-mediated activation of IL-8 expression (By similarity). The inhibitory effect of I-kappa-B upon NF-kappa-B the cytoplasm is exerted primarily through the interaction with p65. p65 shows a weak DNA-binding site which could contribute directly to DNA binding in the NF-kappa-B complex. Associates with chromatin at the NF-kappa-B promoter region via association with DDX1. Essential for cytokine gene expression in T-cells (By similarity).

## Reactions it takes part in
NFKB1,NFKBIA,RELA,Ub Complex with Phosphate => NFKB1,RELA complex + NFKBIA with phosphate
NFKBIA, NFKB1, RELA complex => NFKB1,RELA complex + NFKBIA with phosphate

## Regulation
NFKBIA, NFKB1, RELA complex activates (+) NFKB1,RELA complex